L-lysine biosynthesis via DAP pathway in Hanamia caeni

Class: Amino-acid biosynthesis. Proteins placed by automatic annotation (unreviewed entries).

Sub-pathway: (S)-tetrahydrodipicolinate from L-aspartate
Step 1 of 4: aspartate kinase (EC 2.7.2.4). Genes: EFY79_12990 (A0A3M9ND85), EFY79_08035 (A0A3M9NHQ9)
  L-aspartate + ATP = 4-phospho-L-aspartate + ADP [RHEA:23776]
Step 1 of 4: aspartate kinase (EC 2.7.2.4); homoserine dehydrogenase (EC 1.1.1.3). Genes: EFY79_11850 (A0A3M9NCV1)
  L-aspartate + ATP = 4-phospho-L-aspartate + ADP [RHEA:23776]
  L-homoserine + NADP(+) = L-aspartate 4-semialdehyde + NADPH + H(+) [RHEA:15761]
  L-homoserine + NAD(+) = L-aspartate 4-semialdehyde + NADH + H(+) [RHEA:15757]
Step 2 of 4: aspartate-semialdehyde dehydrogenase (EC 1.2.1.11). Genes: asd (EFY79_03270, A0A3M9NLM7)
  L-aspartate 4-semialdehyde + phosphate + NADP(+) = 4-phospho-L-aspartate + NADPH + H(+) [RHEA:24284]
Step 3 of 4: 4-hydroxy-tetrahydrodipicolinate synthase (EC 4.3.3.7). Genes: dapA (EFY79_09060, A0A3M9NGI7)
  L-aspartate 4-semialdehyde + pyruvate = (2S,4S)-4-hydroxy-2,3,4,5-tetrahydrodipicolinate + H2O + H(+) [RHEA:34171]

Sub-pathway: DL-2,6-diaminopimelate from LL-2,6-diaminopimelate
Step 1 of 1: diaminopimelate epimerase (EC 5.1.1.7). Genes: dapF (EFY79_15940, A0A3M9NAB0)
  (2S,6S)-2,6-diaminopimelate = meso-2,6-diaminopimelate [RHEA:15393]

Sub-pathway: L-lysine from DL-2,6-diaminopimelate
Step 1 of 1: diaminopimelate decarboxylase (EC 4.1.1.20). Genes: lysA (EFY79_15320, A0A3M9NBA4)
  meso-2,6-diaminopimelate + H(+) = L-lysine + CO2 [RHEA:15101]
